Xylan degradation in Halalkalibacterium halodurans C-125

Class: Glycan degradation. Proteins placed by automatic annotation (unreviewed entries).

Other members. Genes: BH0899 (Q9KEF3)
